Transport in Aliivibrio sp. (part 1 of 2)
Subsystem of Aliivibrio_sp__A2_bc49__testmultiplegenomes_RAST_fbamodel_SEED_model (TheMEMOLab/SalmonMicrobialGenomeAtlas_SMGA), a genome-scale metabolic model of Aliivibrio sp.. It holds 153 reactions and 194 genes.
The model file names no subsystems; reactions are grouped by the subsystem or pathway that their identifiers have in BiGG, VMH, KEGG or MetaCyc, so a group may be only a fragment of its pathway.

reaction | equation | compartment | EC | gene rule | PMID
rxn05561_c0: Transport of dicarboxylates extracellular | H+ [extracellular_0] + Fumarate [extracellular_0] <-> H+ [cytosol_0] + Fumarate [cytosol_0] | several | 2.A.56.-.- | Aliivibrio_sp._A2_bc49__testmultiplegenomes.RAST.CDS.216 or Aliivibrio_sp._A2_bc49__testmultiplegenomes.RAST.CDS.2642 | -
rxn08734_c0: hydrogenase (ubiquinone-8: 2 protons) (periplasm) | 2 H+ [cytosol_0] + H2 [cytosol_0] + Ubiquinone-8 [cytosol_0] -> 2 H+ [extracellular_0] + Ubiquinol-8 [cytosol_0] | several | 1.18.99.1 | Aliivibrio_sp._A2_bc49__testmultiplegenomes.RAST.CDS.1284 or Aliivibrio_sp._A2_bc49__testmultiplegenomes.RAST.CDS.1285 or Aliivibrio_sp._A2_bc49__testmultiplegenomes.RAST.CDS.1403 | -
rxn09295_c0: NAD(P) transhydrogenase (periplasm) | NADH [cytosol_0] + NADP [cytosol_0] + 2 H+ [extracellular_0] -> NAD [cytosol_0] + NADPH [cytosol_0] + 2 H+ [cytosol_0] | several | 1.6.1.1 | Aliivibrio_sp._A2_bc49__testmultiplegenomes.RAST.CDS.3437 or Aliivibrio_sp._A2_bc49__testmultiplegenomes.RAST.CDS.3438 or Aliivibrio_sp._A2_bc49__testmultiplegenomes.RAST.CDS.3437 or Aliivibrio_sp._A2_bc49__testmultiplegenomes.RAST.CDS.2563 | -
rxn05466_c0: Ammonia transport via diffusion | NH3 [extracellular_0] <-> NH3 [cytosol_0] | several | - | Aliivibrio_sp._A2_bc49__testmultiplegenomes.RAST.CDS.124 | -
rxn05145_c0: phosphate transporting ATPase | H2O [cytosol_0] + ATP [cytosol_0] + Phosphate [extracellular_0] -> ADP [cytosol_0] + 2 Phosphate [cytosol_0] + H+ [cytosol_0] | several | 3.6.3.27, 3.A.1.7.-, 7.3.2.1 | (Aliivibrio_sp._A2_bc49__testmultiplegenomes.RAST.CDS.261 or Aliivibrio_sp._A2_bc49__testmultiplegenomes.RAST.CDS.663 or Aliivibrio_sp._A2_bc49__testmultiplegenomes.RAST.CDS.3474) or (Aliivibrio_sp._A2_bc49__testmultiplegenomes.RAST.CDS.262 or Aliivibrio_sp._A2_bc49__testmultiplegenomes.RAST.CDS.662) or (Aliivibrio_sp._A2_bc49__testmultiplegenomes.RAST.CDS.264 or Aliivibrio_sp._A2_bc49__testmultiplegenomes.RAST.CDS.660) or (Aliivibrio_sp._A2_bc49__testmultiplegenomes.RAST.CDS.1231 or Aliivibrio_sp._A2_bc49__testmultiplegenomes.RAST.CDS.3648) or (Aliivibrio_sp._A2_bc49__testmultiplegenomes.RAST.CDS.661 or Aliivibrio_sp._A2_bc49__testmultiplegenomes.RAST.CDS.263) | -
rxn05488_c0: acetate reversible transport via proton symport | Acetate [extracellular_0] + H+ [extracellular_0] <-> Acetate [cytosol_0] + H+ [cytosol_0] | several | 2.A.1.13.- | Aliivibrio_sp._A2_bc49__testmultiplegenomes.RAST.CDS.1192 | -
rxn05312_c0: Inorganic phosphate transporter | Phosphate [cytosol_0] + H+ [cytosol_0] -> Phosphate [extracellular_0] + H+ [extracellular_0] | several | 2.A.20.-.- | Aliivibrio_sp._A2_bc49__testmultiplegenomes.RAST.CDS.37 | -
rxn09003_c0: Nitrate reductase (Menaquinol-8) (periplasm) | 2 H+ [cytosol_0] + Nitrate [cytosol_0] + Menaquinol 8 [cytosol_0] -> H2O [cytosol_0] + 2 H+ [extracellular_0] + Nitrite [cytosol_0] + Menaquinone 8 [cytosol_0] | several | - | Aliivibrio_sp._A2_bc49__testmultiplegenomes.RAST.CDS.3806 or (Aliivibrio_sp._A2_bc49__testmultiplegenomes.RAST.CDS.3805 or Aliivibrio_sp._A2_bc49__testmultiplegenomes.RAST.CDS.1605) | -
rxn09001_c0: Nitrate reductase (Ubiquinol-8) (periplasm) | 2 H+ [cytosol_0] + Nitrate [cytosol_0] + Ubiquinol-8 [cytosol_0] -> H2O [cytosol_0] + 2 H+ [extracellular_0] + Nitrite [cytosol_0] + Ubiquinone-8 [cytosol_0] | several | 1.7.99.4 | (Aliivibrio_sp._A2_bc49__testmultiplegenomes.RAST.CDS.347 and Aliivibrio_sp._A2_bc49__testmultiplegenomes.RAST.CDS.348) or Aliivibrio_sp._A2_bc49__testmultiplegenomes.RAST.CDS.3806 | -
rxn05226_c0: D glucose transport via PEP Pyr PTS | D-Glucose [extracellular_0] + Phosphoenolpyruvate [cytosol_0] -> Pyruvate [cytosol_0] + D-glucose-6-phosphate [cytosol_0] | several | - | Aliivibrio_sp._A2_bc49__testmultiplegenomes.RAST.CDS.355 or Aliivibrio_sp._A2_bc49__testmultiplegenomes.RAST.CDS.354 or (Aliivibrio_sp._A2_bc49__testmultiplegenomes.RAST.CDS.531 or Aliivibrio_sp._A2_bc49__testmultiplegenomes.RAST.CDS.3723 or Aliivibrio_sp._A2_bc49__testmultiplegenomes.RAST.CDS.3194) or (Aliivibrio_sp._A2_bc49__testmultiplegenomes.RAST.CDS.3977 or Aliivibrio_sp._A2_bc49__testmultiplegenomes.RAST.CDS.3066) or Aliivibrio_sp._A2_bc49__testmultiplegenomes.RAST.CDS.356 or (Aliivibrio_sp._A2_bc49__testmultiplegenomes.RAST.CDS.3194 or Aliivibrio_sp._A2_bc49__testmultiplegenomes.RAST.CDS.3723 or Aliivibrio_sp._A2_bc49__testmultiplegenomes.RAST.CDS.531) | -
rxn05647_c0: salicin transport via PEP:Pyr PTS | Phosphoenolpyruvate [cytosol_0] + Salicin [extracellular_0] <-> Pyruvate [cytosol_0] + Salicin-6P [cytosol_0] | several | - | Aliivibrio_sp._A2_bc49__testmultiplegenomes.RAST.CDS.355 | -
rxn05569_c0: D-glucosamine transport via PEP:Pyr PTS | Phosphoenolpyruvate [cytosol_0] + GLUM [extracellular_0] <-> Pyruvate [cytosol_0] + D-Glucosamine phosphate [cytosol_0] | several | - | Aliivibrio_sp._A2_bc49__testmultiplegenomes.RAST.CDS.355 | -
rxn05560_c0: D-fructose transport via PEP:Pyr PTS | Phosphoenolpyruvate [cytosol_0] + D-Fructose [extracellular_0] <-> Pyruvate [cytosol_0] + D-fructose-1-phosphate [cytosol_0] | several | - | (Aliivibrio_sp._A2_bc49__testmultiplegenomes.RAST.CDS.3183 or Aliivibrio_sp._A2_bc49__testmultiplegenomes.RAST.CDS.3883) or Aliivibrio_sp._A2_bc49__testmultiplegenomes.RAST.CDS.355 or Aliivibrio_sp._A2_bc49__testmultiplegenomes.RAST.CDS.3883 or (Aliivibrio_sp._A2_bc49__testmultiplegenomes.RAST.CDS.3190 or Aliivibrio_sp._A2_bc49__testmultiplegenomes.RAST.CDS.3881 or Aliivibrio_sp._A2_bc49__testmultiplegenomes.RAST.CDS.3183) or (Aliivibrio_sp._A2_bc49__testmultiplegenomes.RAST.CDS.3881 or Aliivibrio_sp._A2_bc49__testmultiplegenomes.RAST.CDS.3190 or Aliivibrio_sp._A2_bc49__testmultiplegenomes.RAST.CDS.3183) | -
rxn05617_c0: mannitol transport via PEP:Pyr PTS | Phosphoenolpyruvate [cytosol_0] + D-Mannitol [extracellular_0] <-> Pyruvate [cytosol_0] + D-mannitol-1-phosphate [cytosol_0] | several | - | Aliivibrio_sp._A2_bc49__testmultiplegenomes.RAST.CDS.355 | -
rxn05607_c0: maltose transport via PEP:Pyr PTS | Phosphoenolpyruvate [cytosol_0] + Maltose [extracellular_0] <-> Pyruvate [cytosol_0] + maltose-6-phosphate [cytosol_0] | several | - | Aliivibrio_sp._A2_bc49__testmultiplegenomes.RAST.CDS.5 or Aliivibrio_sp._A2_bc49__testmultiplegenomes.RAST.CDS.355 | -
rxn05655_c0: sucrose transport via PEP:Pyr PTS | Phosphoenolpyruvate [cytosol_0] + Sucrose [extracellular_0] <-> Pyruvate [cytosol_0] + 6-Phosphosucrose [cytosol_0] | several | - | Aliivibrio_sp._A2_bc49__testmultiplegenomes.RAST.CDS.355 | -
rxn05567_c0: Galactitol transport via PEP:Pyr PTS | Phosphoenolpyruvate [cytosol_0] + Dulcose [extracellular_0] <-> Pyruvate [cytosol_0] + Galactitol 1-phosphate [cytosol_0] | several | - | Aliivibrio_sp._A2_bc49__testmultiplegenomes.RAST.CDS.355 | -
rxn05485_c0: N-Acetyl-D-glucosamine transport via PEP:Pyr PTS | Phosphoenolpyruvate [cytosol_0] + N-Acetyl-D-glucosamine [extracellular_0] <-> Pyruvate [cytosol_0] + N-Acetyl-D-glucosamine 6-phosphate [cytosol_0] | several | - | Aliivibrio_sp._A2_bc49__testmultiplegenomes.RAST.CDS.355 | -
rxn05501_c0: arbutin transport via PEP:Pyr PTS | Phosphoenolpyruvate [cytosol_0] + Ursin [extracellular_0] <-> Pyruvate [cytosol_0] + Arbutin-6P [cytosol_0] | several | - | Aliivibrio_sp._A2_bc49__testmultiplegenomes.RAST.CDS.355 | -
rxn09242_c0: D-sorbitol transport via PEP:Pyr PTS (periplasm) | Phosphoenolpyruvate [cytosol_0] + Sorbitol [extracellular_0] <-> Pyruvate [cytosol_0] + Sorbitol 6-phosphate [cytosol_0] | several | - | Aliivibrio_sp._A2_bc49__testmultiplegenomes.RAST.CDS.355 | -
rxn05610_c0: D-mannose transport via PEP:Pyr PTS | Phosphoenolpyruvate [cytosol_0] + D-Mannose [extracellular_0] <-> Pyruvate [cytosol_0] + D-mannose-6-phosphate [cytosol_0] | several | - | Aliivibrio_sp._A2_bc49__testmultiplegenomes.RAST.CDS.355 or Aliivibrio_sp._A2_bc49__testmultiplegenomes.RAST.CDS.3187 or Aliivibrio_sp._A2_bc49__testmultiplegenomes.RAST.CDS.3187 or Aliivibrio_sp._A2_bc49__testmultiplegenomes.RAST.CDS.3187 | -
rxn02005_c0: trehalose transport via PEP:Pyr PTS | Phosphoenolpyruvate [cytosol_0] + TRHL [extracellular_0] <-> Pyruvate [cytosol_0] + Trehalose 6-phosphate [cytosol_0] | several | - | Aliivibrio_sp._A2_bc49__testmultiplegenomes.RAST.CDS.3504 or Aliivibrio_sp._A2_bc49__testmultiplegenomes.RAST.CDS.3504 or Aliivibrio_sp._A2_bc49__testmultiplegenomes.RAST.CDS.355 | -
rxn08048_c0: N-acetylmuramate transport via PEP:Pyr PTS (periplasm) | Phosphoenolpyruvate [cytosol_0] + N-Acetylmuramate [extracellular_0] <-> Pyruvate [cytosol_0] + MurNAc 6-phosphate [cytosol_0] | several | - | Aliivibrio_sp._A2_bc49__testmultiplegenomes.RAST.CDS.1226 or Aliivibrio_sp._A2_bc49__testmultiplegenomes.RAST.CDS.1226 | -
rxn05313_c0: phosphate transport inout via three Na plus symporter | Phosphate [extracellular_0] + 3 Na+ [extracellular_0] -> Phosphate [cytosol_0] + 3 Na+ [cytosol_0] | several | 2.A.58.-.- | Aliivibrio_sp._A2_bc49__testmultiplegenomes.RAST.CDS.1942 | -
rxn05651_c0: sulfate transport in via proton symport | Sulfate [extracellular_0] + H+ [extracellular_0] <-> Sulfate [cytosol_0] + H+ [cytosol_0] | several | 2.A.53.-.- | Aliivibrio_sp._A2_bc49__testmultiplegenomes.RAST.CDS.2812 or Aliivibrio_sp._A2_bc49__testmultiplegenomes.RAST.CDS.513 | -
rxn05468_c0: O2 transport via diffusion | O2 [extracellular_0] -> O2 [cytosol_0] | several | - | unknown gene | -
rxn14427_c0: Nitrate reductase cytochrome-c type (2 protons translocated) | 3 H+ [extracellular_0] + Nitrate [cytosol_0] + Cytochrome-C-red [cytosol_0] -> H2O [cytosol_0] + Nitrite [cytosol_0] + Cytochrome-C-ox [cytosol_0] | several | - | (Aliivibrio_sp._A2_bc49__testmultiplegenomes.RAST.CDS.3804 or Aliivibrio_sp._A2_bc49__testmultiplegenomes.RAST.CDS.1606) or Aliivibrio_sp._A2_bc49__testmultiplegenomes.RAST.CDS.348 or Aliivibrio_sp._A2_bc49__testmultiplegenomes.RAST.CDS.347 or Aliivibrio_sp._A2_bc49__testmultiplegenomes.RAST.CDS.346 or Aliivibrio_sp._A2_bc49__testmultiplegenomes.RAST.CDS.3806 or (Aliivibrio_sp._A2_bc49__testmultiplegenomes.RAST.CDS.1605 or Aliivibrio_sp._A2_bc49__testmultiplegenomes.RAST.CDS.3805) | -
rxn05467_c0: CO2 transporter via diffusion | CO2 [extracellular_0] <-> CO2 [cytosol_0] | several | - | unknown gene | -
rxn10471_c0: Methane Transport | Methane [extracellular_0] <-> Methane [cytosol_0] | several | - | unknown gene | -
rxn05209_c0: Proton sodium antiport | 2 H+ [cytosol_0] + Na+ [extracellular_0] <-> 2 H+ [extracellular_0] + Na+ [cytosol_0] | several | - | Aliivibrio_sp._A2_bc49__testmultiplegenomes.RAST.CDS.894 or Aliivibrio_sp._A2_bc49__testmultiplegenomes.RAST.CDS.331 or Aliivibrio_sp._A2_bc49__testmultiplegenomes.RAST.CDS.3932 or Aliivibrio_sp._A2_bc49__testmultiplegenomes.RAST.CDS.3932 or Aliivibrio_sp._A2_bc49__testmultiplegenomes.RAST.CDS.2401 or (Aliivibrio_sp._A2_bc49__testmultiplegenomes.RAST.CDS.1083 and Aliivibrio_sp._A2_bc49__testmultiplegenomes.RAST.CDS.3634) or Aliivibrio_sp._A2_bc49__testmultiplegenomes.RAST.CDS.3634 or Aliivibrio_sp._A2_bc49__testmultiplegenomes.RAST.CDS.2630 or (Aliivibrio_sp._A2_bc49__testmultiplegenomes.RAST.CDS.1478 or Aliivibrio_sp._A2_bc49__testmultiplegenomes.RAST.CDS.1477) or Aliivibrio_sp._A2_bc49__testmultiplegenomes.RAST.CDS.432 or Aliivibrio_sp._A2_bc49__testmultiplegenomes.RAST.CDS.430 or Aliivibrio_sp._A2_bc49__testmultiplegenomes.RAST.CDS.433 or Aliivibrio_sp._A2_bc49__testmultiplegenomes.RAST.CDS.431 or Aliivibrio_sp._A2_bc49__testmultiplegenomes.RAST.CDS.71 or Aliivibrio_sp._A2_bc49__testmultiplegenomes.RAST.CDS.3783 | -
rxn08691_c0: hydrogen transport via diffusion (extracellular to periplasm) | H2 [cytosol_0] <-> H2 [extracellular_0] | several | - | unknown gene | -
rxn05319_c0: H2Ot5 | H2O [extracellular_0] <-> H2O [cytosol_0] | several | - | Aliivibrio_sp._A2_bc49__testmultiplegenomes.RAST.CDS.811 | -
rxn08428_c0: ethanol transport via diffusion (extracellular to periplasm) | Ethanol [cytosol_0] -> Ethanol [extracellular_0] | several | - | unknown gene | -
rxn05654_c0: Transport of succinate extracellular | Succinate [extracellular_0] + H+ [extracellular_0] <-> Succinate [cytosol_0] + H+ [cytosol_0] | several | 2.A.56.-.- | Aliivibrio_sp._A2_bc49__testmultiplegenomes.RAST.CDS.1192 or Aliivibrio_sp._A2_bc49__testmultiplegenomes.RAST.CDS.216 or Aliivibrio_sp._A2_bc49__testmultiplegenomes.RAST.CDS.2642 | -
rxn05614_c0: L-methionine R-oxide transport via ABC system | H2O [cytosol_0] + ATP [cytosol_0] + L-methionine R-oxide [extracellular_0] -> ADP [cytosol_0] + Phosphate [cytosol_0] + H+ [cytosol_0] + L-methionine R-oxide [cytosol_0] | several | - | Aliivibrio_sp._A2_bc49__testmultiplegenomes.RAST.CDS.1714 and Aliivibrio_sp._A2_bc49__testmultiplegenomes.RAST.CDS.1713 | -
rxn10344_c0: Lead (Pb+2) ABC transporter | H2O [cytosol_0] + ATP [cytosol_0] + Pb [cytosol_0] -> ADP [cytosol_0] + Phosphate [cytosol_0] + H+ [cytosol_0] + Pb [extracellular_0] | several | - | Aliivibrio_sp._A2_bc49__testmultiplegenomes.RAST.CDS.759 or Aliivibrio_sp._A2_bc49__testmultiplegenomes.RAST.CDS.1600 | -
rxn05542_c0: oligopeptide transporting ATPase | H2O [cytosol_0] + ATP [cytosol_0] + L-alanylglycine [extracellular_0] -> ADP [cytosol_0] + Phosphate [cytosol_0] + H+ [cytosol_0] + L-alanylglycine [cytosol_0] | several | 3.6.3.23, 3.A.1.5.- | Aliivibrio_sp._A2_bc49__testmultiplegenomes.RAST.CDS.2874 | -
rxn05545_c0: Dipeptide transport via ABC system (ala-thr) | H2O [cytosol_0] + ATP [cytosol_0] + ala-L-Thr-L [extracellular_0] -> ADP [cytosol_0] + Phosphate [cytosol_0] + H+ [cytosol_0] + ala-L-Thr-L [cytosol_0] | several | 3.A.1.5.- | Aliivibrio_sp._A2_bc49__testmultiplegenomes.RAST.CDS.2874 | -
rxn11268_c0: phosphate ABC transporter permease protein | PPi [cytosol_0] + H+ [cytosol_0] -> PPi [extracellular_0] + H+ [extracellular_0] | several | - | Aliivibrio_sp._A2_bc49__testmultiplegenomes.RAST.CDS.37 | -
rxn05541_c0: Dipeptide transport via ABC system (ala-glu) | H2O [cytosol_0] + ATP [cytosol_0] + ala-L-glu-L [extracellular_0] -> ADP [cytosol_0] + Phosphate [cytosol_0] + H+ [cytosol_0] + ala-L-glu-L [cytosol_0] | several | 3.A.1.5.- | Aliivibrio_sp._A2_bc49__testmultiplegenomes.RAST.CDS.2874 | -
rxn05516_c0: Cadmium translocating P type ATPase | H2O [cytosol_0] + ATP [cytosol_0] + Cd2+ [cytosol_0] -> ADP [cytosol_0] + Phosphate [cytosol_0] + H+ [cytosol_0] + Cd2+ [extracellular_0] | several | 3.6.3.3, 3.6.3.46, 3.A.3.-.- | Aliivibrio_sp._A2_bc49__testmultiplegenomes.RAST.CDS.1600 or Aliivibrio_sp._A2_bc49__testmultiplegenomes.RAST.CDS.759 | -
rxn08192_c0: Cob(1)alamin transport via ABC system (periplasm) | H2O [cytosol_0] + ATP [cytosol_0] + Cbl [extracellular_0] -> ADP [cytosol_0] + Phosphate [cytosol_0] + H+ [cytosol_0] + Cbl [cytosol_0] | several | 3.6.3.33 | Aliivibrio_sp._A2_bc49__testmultiplegenomes.RAST.CDS.2568 or Aliivibrio_sp._A2_bc49__testmultiplegenomes.RAST.CDS.2902 | -
rxn05158_c0: ATP phosphohydrolase glycerol 3 phosphate importing | H2O [cytosol_0] + ATP [cytosol_0] + Glycerol-3-phosphate [extracellular_0] -> ADP [cytosol_0] + Phosphate [cytosol_0] + H+ [cytosol_0] + Glycerol-3-phosphate [cytosol_0] | several | 3.6.3.20, 7.6.2.j | Aliivibrio_sp._A2_bc49__testmultiplegenomes.RAST.CDS.4061 or Aliivibrio_sp._A2_bc49__testmultiplegenomes.RAST.CDS.4065 or Aliivibrio_sp._A2_bc49__testmultiplegenomes.RAST.CDS.4062 or (Aliivibrio_sp._A2_bc49__testmultiplegenomes.RAST.CDS.4064 or Aliivibrio_sp._A2_bc49__testmultiplegenomes.RAST.CDS.4063) | -
rxn05578_c0: glycerol-3-phosphate transport in via proton symport | H+ [extracellular_0] + Glycerol-3-phosphate [extracellular_0] <-> H+ [cytosol_0] + Glycerol-3-phosphate [cytosol_0] | several | - | Aliivibrio_sp._A2_bc49__testmultiplegenomes.RAST.CDS.779 | -
rxn10157_c0: Succintate transport via proton symport (3 H) | Succinate [extracellular_0] + 3 H+ [extracellular_0] -> Succinate [cytosol_0] + 3 H+ [cytosol_0] | several | - | Aliivibrio_sp._A2_bc49__testmultiplegenomes.RAST.CDS.216 or Aliivibrio_sp._A2_bc49__testmultiplegenomes.RAST.CDS.2642 | -
rxn05514_c0: calcium transport in/out via proton antiporter | Ca2+ [cytosol_0] + H+ [extracellular_0] <-> Ca2+ [extracellular_0] + H+ [cytosol_0] | several | 2.A.19.-.- | Aliivibrio_sp._A2_bc49__testmultiplegenomes.RAST.CDS.2025 | -
rxn05539_c0: oligopeptide transporting ATPase | H2O [cytosol_0] + ATP [cytosol_0] + Cys-Gly [extracellular_0] -> ADP [cytosol_0] + Phosphate [cytosol_0] + H+ [cytosol_0] + Cys-Gly [cytosol_0] | several | 3.6.3.23, 3.A.1.5.- | Aliivibrio_sp._A2_bc49__testmultiplegenomes.RAST.CDS.2492 or Aliivibrio_sp._A2_bc49__testmultiplegenomes.RAST.CDS.2490 or Aliivibrio_sp._A2_bc49__testmultiplegenomes.RAST.CDS.2489 or Aliivibrio_sp._A2_bc49__testmultiplegenomes.RAST.CDS.2874 | -
rxn05174_c0: nickel transport via ABC system | H2O [cytosol_0] + ATP [cytosol_0] + Ni2+ [extracellular_0] -> ADP [cytosol_0] + Phosphate [cytosol_0] + H+ [cytosol_0] + Ni2+ [cytosol_0] | several | 3.6.3.24, 7.2.2.i | (Aliivibrio_sp._A2_bc49__testmultiplegenomes.RAST.CDS.1695 or Aliivibrio_sp._A2_bc49__testmultiplegenomes.RAST.CDS.1694) or Aliivibrio_sp._A2_bc49__testmultiplegenomes.RAST.CDS.1697 or Aliivibrio_sp._A2_bc49__testmultiplegenomes.RAST.CDS.1720 or Aliivibrio_sp._A2_bc49__testmultiplegenomes.RAST.CDS.1721 or Aliivibrio_sp._A2_bc49__testmultiplegenomes.RAST.CDS.1723 or (Aliivibrio_sp._A2_bc49__testmultiplegenomes.RAST.CDS.2491 or Aliivibrio_sp._A2_bc49__testmultiplegenomes.RAST.CDS.1698) or Aliivibrio_sp._A2_bc49__testmultiplegenomes.RAST.CDS.1719 | -
rxn05595_c0: potassium irreversible transport via proton symporter | H+ [extracellular_0] + K+ [extracellular_0] <-> H+ [cytosol_0] + K+ [cytosol_0] | several | 2.A.37.-.- | Aliivibrio_sp._A2_bc49__testmultiplegenomes.RAST.CDS.2467 or (Aliivibrio_sp._A2_bc49__testmultiplegenomes.RAST.CDS.2466 or Aliivibrio_sp._A2_bc49__testmultiplegenomes.RAST.CDS.2465 or Aliivibrio_sp._A2_bc49__testmultiplegenomes.RAST.CDS.2408 or Aliivibrio_sp._A2_bc49__testmultiplegenomes.RAST.CDS.2409) | -
rxn05535_c0: oligopeptide transporting ATPase | H2O [cytosol_0] + ATP [cytosol_0] + Gly-Met [extracellular_0] -> ADP [cytosol_0] + Phosphate [cytosol_0] + H+ [cytosol_0] + Gly-Met [cytosol_0] | several | 3.6.3.23, 3.A.1.5.- | Aliivibrio_sp._A2_bc49__testmultiplegenomes.RAST.CDS.2874 | -
rxn05219_c0: nonpolar amino acid transporting ATPase | H2O [cytosol_0] + ATP [cytosol_0] + L-Methionine [extracellular_0] -> ADP [cytosol_0] + Phosphate [cytosol_0] + L-Methionine [cytosol_0] + H+ [cytosol_0] | several | 3.6.3.22 | (Aliivibrio_sp._A2_bc49__testmultiplegenomes.RAST.CDS.1713 and Aliivibrio_sp._A2_bc49__testmultiplegenomes.RAST.CDS.1714) or Aliivibrio_sp._A2_bc49__testmultiplegenomes.RAST.CDS.1712 | -
rxn09672_c0: L-methionine reversible transport via proton symport | L-Methionine [extracellular_0] + H+ [extracellular_0] <-> H+ [cytosol_0] + L-Methionine [cytosol_0] | several | - | unknown gene | -
rxn05150_c0: zinc transport via ABC system | H2O [cytosol_0] + ATP [cytosol_0] + Zn2+ [extracellular_0] -> ADP [cytosol_0] + Phosphate [cytosol_0] + Zn2+ [cytosol_0] + H+ [cytosol_0] | several | 3.A.1.15.-, 7.2.2.s | Aliivibrio_sp._A2_bc49__testmultiplegenomes.RAST.CDS.1548 or Aliivibrio_sp._A2_bc49__testmultiplegenomes.RAST.CDS.1550 or Aliivibrio_sp._A2_bc49__testmultiplegenomes.RAST.CDS.1549 | -
rxn10162_c0: Hexadecanoate transport via proton symport | H+ [extracellular_0] + Palmitate [extracellular_0] <-> H+ [cytosol_0] + Palmitate [cytosol_0] | several | - | Aliivibrio_sp._A2_bc49__testmultiplegenomes.RAST.CDS.831 or Aliivibrio_sp._A2_bc49__testmultiplegenomes.RAST.CDS.3794 or Aliivibrio_sp._A2_bc49__testmultiplegenomes.RAST.CDS.441 or Aliivibrio_sp._A2_bc49__testmultiplegenomes.RAST.CDS.442 or Aliivibrio_sp._A2_bc49__testmultiplegenomes.RAST.CDS.3173 | -
rxn05164_c0: ATP phosphohydrolase polar amino acid importing | H2O [cytosol_0] + ATP [cytosol_0] + L-Histidine [extracellular_0] -> ADP [cytosol_0] + Phosphate [cytosol_0] + H+ [cytosol_0] + L-Histidine [cytosol_0] | several | 3.6.3.21 | Aliivibrio_sp._A2_bc49__testmultiplegenomes.RAST.CDS.690 or Aliivibrio_sp._A2_bc49__testmultiplegenomes.RAST.CDS.692 | -
rxn05299_c0: HISt2 | H+ [extracellular_0] + L-Histidine [extracellular_0] <-> H+ [cytosol_0] + L-Histidine [cytosol_0] | several | - | unknown gene | -
rxn05533_c0: oligopeptide transporting ATPase | H2O [cytosol_0] + ATP [cytosol_0] + ala-L-asp-L [extracellular_0] -> ADP [cytosol_0] + Phosphate [cytosol_0] + H+ [cytosol_0] + ala-L-asp-L [cytosol_0] | several | 3.6.3.23, 3.A.1.5.- | Aliivibrio_sp._A2_bc49__testmultiplegenomes.RAST.CDS.2874 | -
rxn05205_c0: Transport of deoxycytidine extracellular | H+ [extracellular_0] + Deoxycytidine [extracellular_0] <-> H+ [cytosol_0] + Deoxycytidine [cytosol_0] | several | - | Aliivibrio_sp._A2_bc49__testmultiplegenomes.RAST.CDS.1243 or Aliivibrio_sp._A2_bc49__testmultiplegenomes.RAST.CDS.1900 or Aliivibrio_sp._A2_bc49__testmultiplegenomes.RAST.CDS.1007 or Aliivibrio_sp._A2_bc49__testmultiplegenomes.RAST.CDS.215 | -
rxn12850_c0: Gly-Phe ABC transporters | H2O [cytosol_0] + ATP [cytosol_0] + Gly-Phe [extracellular_0] -> ADP [cytosol_0] + Phosphate [cytosol_0] + H+ [cytosol_0] + Gly-Phe [cytosol_0] | several | 3.A.1.5.- | Aliivibrio_sp._A2_bc49__testmultiplegenomes.RAST.CDS.2874 | -
rxn05307_c0: SERt2 | L-Serine [extracellular_0] + H+ [extracellular_0] <-> L-Serine [cytosol_0] + H+ [cytosol_0] | several | 2.A.42.-.- | Aliivibrio_sp._A2_bc49__testmultiplegenomes.RAST.CDS.1166 | -
rxn08262_c0: L-carnitine outward transport (H+ antiport) | H+ [extracellular_0] + Carnitine [extracellular_0] <-> H+ [cytosol_0] + Carnitine [cytosol_0] | several | - | Aliivibrio_sp._A2_bc49__testmultiplegenomes.RAST.CDS.906 or Aliivibrio_sp._A2_bc49__testmultiplegenomes.RAST.CDS.1704 or Aliivibrio_sp._A2_bc49__testmultiplegenomes.RAST.CDS.1223 or Aliivibrio_sp._A2_bc49__testmultiplegenomes.RAST.CDS.1703 | -
rxn05183_c0: D methionine transport via ABC system | H2O [cytosol_0] + ATP [cytosol_0] + D-Methionine [extracellular_0] -> ADP [cytosol_0] + Phosphate [cytosol_0] + H+ [cytosol_0] + D-Methionine [cytosol_0] | several | 7.4.2.j | Aliivibrio_sp._A2_bc49__testmultiplegenomes.RAST.CDS.1714 and Aliivibrio_sp._A2_bc49__testmultiplegenomes.RAST.CDS.1713 | -
rxn05217_c0: Aspartate-H+ symport | L-Aspartate [extracellular_0] + H+ [extracellular_0] <-> L-Aspartate [cytosol_0] + H+ [cytosol_0] | several | - | Aliivibrio_sp._A2_bc49__testmultiplegenomes.RAST.CDS.1187 or Aliivibrio_sp._A2_bc49__testmultiplegenomes.RAST.CDS.1322 | -
rxn10155_c0: L-asparate transport via proton symport (3 H) | L-Aspartate [extracellular_0] + 3 H+ [extracellular_0] -> L-Aspartate [cytosol_0] + 3 H+ [cytosol_0] | several | - | Aliivibrio_sp._A2_bc49__testmultiplegenomes.RAST.CDS.216 or Aliivibrio_sp._A2_bc49__testmultiplegenomes.RAST.CDS.2642 | -
rxn05496_c0: L-alanine transport in via proton symport | L-Alanine [extracellular_0] + H+ [extracellular_0] <-> L-Alanine [cytosol_0] + H+ [cytosol_0] | several | - | Aliivibrio_sp._A2_bc49__testmultiplegenomes.RAST.CDS.223 or Aliivibrio_sp._A2_bc49__testmultiplegenomes.RAST.CDS.169 | -
rxn12848_c0: Gly-Cys ABC transporters | H2O [cytosol_0] + ATP [cytosol_0] + Gly-Cys [extracellular_0] -> ADP [cytosol_0] + Phosphate [cytosol_0] + H+ [cytosol_0] + Gly-Cys [cytosol_0] | several | 3.A.1.5.- | Aliivibrio_sp._A2_bc49__testmultiplegenomes.RAST.CDS.681 or Aliivibrio_sp._A2_bc49__testmultiplegenomes.RAST.CDS.2874 or (Aliivibrio_sp._A2_bc49__testmultiplegenomes.RAST.CDS.3891 or Aliivibrio_sp._A2_bc49__testmultiplegenomes.RAST.CDS.682) | -
rxn05163_c0: putrescine transport via ABC system | H2O [cytosol_0] + ATP [cytosol_0] + Putrescine [extracellular_0] -> ADP [cytosol_0] + Phosphate [cytosol_0] + H+ [cytosol_0] + Putrescine [cytosol_0] | several | 3.6.3.31 | Aliivibrio_sp._A2_bc49__testmultiplegenomes.RAST.CDS.1012 or (Aliivibrio_sp._A2_bc49__testmultiplegenomes.RAST.CDS.1011 or Aliivibrio_sp._A2_bc49__testmultiplegenomes.RAST.CDS.1010) or Aliivibrio_sp._A2_bc49__testmultiplegenomes.RAST.CDS.1014 or Aliivibrio_sp._A2_bc49__testmultiplegenomes.RAST.CDS.1013 | -
rxn05687_c0: Transport of putrescine extracellular | Putrescine [extracellular_0] + H+ [extracellular_0] <-> H+ [cytosol_0] + Putrescine [cytosol_0] | several | - | unknown gene | -
rxn05202_c0: Xanthine ion-coupled transport | H+ [extracellular_0] + XAN [extracellular_0] <-> H+ [cytosol_0] + XAN [cytosol_0] | several | 2.A.40.-.- | Aliivibrio_sp._A2_bc49__testmultiplegenomes.RAST.CDS.2314 or Aliivibrio_sp._A2_bc49__testmultiplegenomes.RAST.CDS.2314 | -
rxn05547_c0: oligopeptide transporting ATPase | H2O [cytosol_0] + ATP [cytosol_0] + Gly-Gln [extracellular_0] -> ADP [cytosol_0] + Phosphate [cytosol_0] + H+ [cytosol_0] + Gly-Gln [cytosol_0] | several | 3.6.3.23, 3.A.1.5.- | Aliivibrio_sp._A2_bc49__testmultiplegenomes.RAST.CDS.2874 | -